MapMan bin: Vesicle trafficking > post-Golgi trafficking > clathrin coated vesicle (CCV) machinery > AP-2 cargo adaptor complex > large subunit alpha (AP2A)
Species: Digitaria exilis
Database: MapMan bin assignment (PLAZA 5.0)
Identifier: 22.3.1.3.1
Parent bin: Vesicle trafficking > post-Golgi trafficking > clathrin coated vesicle (CCV) machinery > AP-2 cargo adaptor complex

Genes assigned to this bin (2):
- Dexi9A01G0049380
- Dexi9B01G0048820
